# Predicted complex KCNT2-PCDHA1-PCDHA10-PCDHA11 and others
Organism: Homo sapiens
Complex Portal accession: CPX-14855

Components:
- KCNT2 (Potassium channel subfamily T member 2, UniProt Q6UVM3)
- PCDHA7 (Protocadherin alpha-7, UniProt Q9UN72)
- PCDHA6 (Protocadherin alpha-6, UniProt Q9UN73)
- PCDHA4 (Protocadherin alpha-4, UniProt Q9UN74)
- PCDHA12 (Protocadherin alpha-12, UniProt Q9UN75)
- PCDHB14 (Protocadherin beta-14, UniProt Q9Y5E9)
- PCDHA8 (Protocadherin alpha-8, UniProt Q9Y5H6)
- PCDHA3 (Protocadherin alpha-3, UniProt Q9Y5H8)
- PCDHA2 (Protocadherin alpha-2, UniProt Q9Y5H9)
- PCDHA13 (Protocadherin alpha-13, UniProt Q9Y5I0)
- PCDHA11 (Protocadherin alpha-11, UniProt Q9Y5I1)
- PCDHA10 (Protocadherin alpha-10, UniProt Q9Y5I2)
- PCDHA1 (Protocadherin alpha-1, UniProt Q9Y5I3)

hu.MAP: huMAP3_10321.1
Evidence: machine learning method evidence used in automatic assertion (ECO:0008004)